# Monobactam biosynthesis - Mariniflexile litorale
KEGG pathway mlil00261
Organism: Mariniflexile litorale (Prokaryotes > Bacteria > Bacteroidota > Mariniflexile)
Projected from a reference pathway through KEGG orthologs, so not all of it need apply to this organism.
Only part of this genome's gene assignments is listed here.
Class: Metabolism > Biosynthesis of other secondary metabolites

[Reactions]
* L-Aspartate => 4-Phospho-L-aspartate. ATP + L-Aspartate <=> ADP + 4-Phospho-L-aspartate (R00480, EC 2.7.2.4). Catalysed by aspartate kinase: QLS71_005670, QLS71_008120; bifunctional aspartokinase / homoserine dehydrogenase 1: thrA (QLS71_004570), thrA (QLS71_013800).
* Sulfate => Adenylyl sulfate. ATP + Sulfate <=> Diphosphate + Adenylyl sulfate (R00529, EC 2.7.7.4). Catalysed by sulfate adenylyltransferase subunit 1: QLS71_002685, QLS71_004540; sulfate adenylyltransferase subunit 2: cysD (QLS71_002690), cysD (QLS71_004545).
* Pyruvate + L-Aspartate 4-semialdehyde => (2S,4S)-4-Hydroxy-2,3,4,5-tetrahydrodipicolinate. L-Aspartate 4-semialdehyde + Pyruvate <=> (2S,4S)-4-Hydroxy-2,3,4,5-tetrahydrodipicolinate + H2O (R10147, EC 4.3.3.7). Catalysed by 4-hydroxy-tetrahydrodipicolinate synthase: QLS71_009190, QLS71_010420, dapA (QLS71_019130).
* (2S,4S)-4-Hydroxy-2,3,4,5-tetrahydrodipicolinate => 2,3,4,5-Tetrahydrodipicolinate. 2,3,4,5-Tetrahydrodipicolinate + NAD+ + H2O <=> (2S,4S)-4-Hydroxy-2,3,4,5-tetrahydrodipicolinate + NADH + H+ (R04198, EC 1.17.1.8). Catalysed by 4-hydroxy-tetrahydrodipicolinate reductase: dapB (QLS71_003190).
* (2S,4S)-4-Hydroxy-2,3,4,5-tetrahydrodipicolinate => 2,3,4,5-Tetrahydrodipicolinate. 2,3,4,5-Tetrahydrodipicolinate + NADP+ + H2O <=> (2S,4S)-4-Hydroxy-2,3,4,5-tetrahydrodipicolinate + NADPH + H+ (R04199, EC 1.17.1.8). Catalysed by 4-hydroxy-tetrahydrodipicolinate reductase: dapB.

[Other genes on the map]
* QLS71_007280: aspartate-semialdehyde dehydrogenase [K00133; EC 1.2.1.11]
